# Nicotinate and nicotinamide metabolism - Oerskovia sp. KBS0722
KEGG pathway oek00760
Organism: Oerskovia sp. KBS0722 (Prokaryotes > Bacteria > Actinomycetota > Oerskovia)
Genes are placed on KEGG's reference pathway by orthology. The organism may not use every step.
Class: Metabolism > Metabolism of cofactors and vitamins

[NAD biosynthesis, aspartate => quinolinate => NAD (module M00115, complete in this genome)]
Step 1: L-Aspartate => Iminoaspartate. L-Aspartate + Oxygen <=> Iminoaspartate + Hydrogen peroxide (R00481, EC 1.4.3.16). Catalysed by L-aspartate oxidase: FFI11_000475.
Step 2: Iminoaspartate => Quinolinate. Quinolinate + 2 H2O + Orthophosphate <=> Iminoaspartate + Glycerone phosphate (R04292, EC 2.5.1.72). Catalysed by quinolinate synthase: nadA (FFI11_014785).
Step 3: Quinolinate => Nicotinate D-ribonucleotide. Nicotinate D-ribonucleotide + Diphosphate + CO2 <=> Quinolinate + 5-Phospho-alpha-D-ribose 1-diphosphate (R03348, EC 2.4.2.19). Catalysed by nicotinate-nucleotide pyrophosphorylase (carboxylating): nadC (FFI11_000470).
Step 4: Nicotinate D-ribonucleotide <=> Deamino-NAD+. ATP + Nicotinate D-ribonucleotide <=> Diphosphate + Deamino-NAD+ (R03005, EC 2.7.7.18). Catalysed by nicotinate-nucleotide adenylyltransferase: FFI11_016080.
Step 5: Deamino-NAD+ => NAD+. ATP + Deamino-NAD+ + L-Glutamine + H2O <=> AMP + Diphosphate + NAD+ + L-Glutamate (R00257, EC 6.3.5.1). Catalysed by NAD+ synthase (glutamine-hydrolysing): FFI11_015240.

[Further reactions]
- Succinate semialdehyde => Succinate. Succinate semialdehyde + NAD+ + H2O <=> Succinate + NADH + H+ (R00713, EC 1.2.1.16). Catalysed by succinate-semialdehyde dehydrogenase / glutarate-semialdehyde dehydrogenase: FFI11_008925, FFI11_011370.
- Succinate semialdehyde => Succinate. Succinate semialdehyde + NADP+ + H2O <=> Succinate + NADPH + H+ (R00714, EC 1.2.1.16, 1.2.1.79). Catalysed by succinate-semialdehyde dehydrogenase / glutarate-semialdehyde dehydrogenase: FFI11_008925, FFI11_011370.
- Nicotinate D-ribonucleotide <=> Nicotinate. Nicotinate D-ribonucleotide + Diphosphate + ADP + Orthophosphate <=> Nicotinate + 5-Phospho-alpha-D-ribose 1-diphosphate + ATP + H2O + H+ (R01724, EC 6.3.4.21). Catalysed by nicotinate phosphoribosyltransferase: FFI11_016230.
- Nicotinate D-ribonucleotide => Nicotinate D-ribonucleoside. Nicotinate D-ribonucleotide + H2O <=> Nicotinate D-ribonucleoside + Orthophosphate (R03346, EC 3.1.3.5). Catalysed by 5'-nucleotidase: FFI11_006215, FFI11_016995; 5'-nucleotidase: FFI11_005825; 5'/3'-nucleotidase: FFI11_015135.
- Nicotinate D-ribonucleoside <=> Nicotinate. Nicotinate D-ribonucleoside + Orthophosphate <=> Nicotinate + alpha-D-Ribose 1-phosphate + H+ (R02295, EC 2.4.2.1). Catalysed by purine-nucleoside phosphorylase: FFI11_016520.
- Deamino-NAD+ => Nicotinate D-ribonucleotide. Deamino-NAD+ + H2O <=> AMP + Nicotinate D-ribonucleotide (R03004, EC 3.6.1.22). Catalysed by NAD+ diphosphatase: nudC (FFI11_009560).
- Nicotinamide => Nicotinate. Nicotinamide + H2O <=> Nicotinate + Ammonia (R01268, EC 3.5.1.19). Catalysed by nicotinamidase/pyrazinamidase: FFI11_019050.
- NAD+ => Nicotinamide D-ribonucleotide. NAD+ + H2O <=> AMP + Nicotinamide D-ribonucleotide (R00103, EC 3.6.1.22). Catalysed by NAD+ diphosphatase: nudC.
- Nicotinamide D-ribonucleotide <=> NAD+. ATP + Nicotinamide D-ribonucleotide <=> Diphosphate + NAD+ (R00137, EC 2.7.7.18). Catalysed by nicotinate-nucleotide adenylyltransferase: FFI11_016080.
- NAD+ => NADP+. ATP + NAD+ <=> ADP + NADP+ (R00104, EC 2.7.1.23). Catalysed by NAD+ kinase: FFI11_012055.
- NAD+ <=> NADP+. NADPH + NAD+ + H+ <=> NADP+ + NADH + H+ (R13176, EC 7.1.1.1). Catalysed by proton-translocating NAD(P)+ transhydrogenase subunit alpha: FFI11_016050; proton-translocating NAD(P)+ transhydrogenase subunit beta: pntB (FFI11_016045).
- Nicotinamide D-ribonucleotide => Nicotinate D-ribonucleotide. Nicotinamide D-ribonucleotide + H2O <=> Nicotinate D-ribonucleotide + Ammonia (R02322, EC 3.5.1.42). Catalysed by nicotinamide-nucleotide amidase: FFI11_011420.
- Nicotinamide D-ribonucleotide => Nicotinamide-beta-riboside. Nicotinamide D-ribonucleotide + H2O <=> Nicotinamide-beta-riboside + Orthophosphate (R02323, EC 3.1.3.5). Catalysed by 5'-nucleotidase: FFI11_006215, FFI11_016995; 5'-nucleotidase: FFI11_005825; 5'/3'-nucleotidase: FFI11_015135.
- Nicotinamide-beta-riboside <=> Nicotinamide. Nicotinamide-beta-riboside + Orthophosphate <=> Nicotinamide + alpha-D-Ribose 1-phosphate (R02294, EC 2.4.2.1). Catalysed by purine-nucleoside phosphorylase: FFI11_016520.

[Modules complete in this genome]
- NAD biosynthesis, aspartate => quinolinate => NAD (M00115)
